Mycolic acid biosynthesis - Pseudomonas poae
KEGG pathway ppz00074
Organism: Pseudomonas poae (Prokaryotes > Bacteria > other Gammaproteobacteria > Pseudomonas)
Projected from a reference pathway through KEGG orthologs, so not all of it need apply to this organism.
Class: Metabolism > Lipid metabolism

[Reactions]
- Acetyl-CoA => Malonyl-CoA. ATP + Acetyl-CoA + HCO3- <=> ADP + Orthophosphate + Malonyl-CoA (R00742, EC 6.4.1.2). Catalysed by acetyl-CoA/propionyl-CoA/long-chain acyl-CoA carboxylase, biotin carboxylase, biotin carboxyl carrier protein: H045_17045.
- Malonyl-CoA + Acyl-carrier protein => Malonyl-[acyl-carrier protein]. Malonyl-CoA + Acyl-carrier protein <=> CoA + Malonyl-[acyl-carrier protein] (R01626, EC 2.3.1.39). Catalysed by [acyl-carrier-protein] S-malonyltransferase: H045_14600.
- Very-long-chain acyl-CoA => Very-long-chain alpha-carboxyacyl-CoA. ATP + Very-long-chain acyl-CoA + HCO3- <=> ADP + Orthophosphate + Very-long-chain alpha-carboxyacyl-CoA (R13256, EC 6.4.1.-). Catalysed by acetyl-CoA/propionyl-CoA/long-chain acyl-CoA carboxylase, biotin carboxylase, biotin carboxyl carrier protein: H045_17045.
- Apo-[acyl-carrier protein] => Acyl-carrier protein. CoA + Apo-[acyl-carrier protein] <=> Adenosine 3',5'-bisphosphate + Acyl-carrier protein (R01625, EC 2.7.8.7). Catalysed by enterobactin synthetase component D / holo-[acyl-carrier protein] synthase: H045_14670.

[Other genes on the map]
- acpP (H045_14590): acyl carrier protein [K02078]
- H045_23050: acyl carrier protein [K02078]
- H045_23055: acyl carrier protein [K02078]
